Protein modification > phosphorylation > TKL protein kinase superfamily > protein kinase (LRR-V)
Setaria viridis, MapMan bin assignment (PLAZA 5.0)

Identifier: 18.4.1.5
Parent bin: Protein modification > phosphorylation > TKL protein kinase superfamily

Genes assigned to this bin (8):
- LOC117838611 (protein STRUBBELIG-RECEPTOR FAMILY 6)
- LOC117839058 (protein STRUBBELIG-RECEPTOR FAMILY 7)
- LOC117840344 (protein STRUBBELIG-RECEPTOR FAMILY 6)
- LOC117843751 (protein STRUBBELIG-RECEPTOR FAMILY 5)
- LOC117844147 (protein STRUBBELIG-RECEPTOR FAMILY 8)
- LOC117846420 (protein STRUBBELIG-RECEPTOR FAMILY 7)
- LOC117846864 (protein STRUBBELIG-RECEPTOR FAMILY 8)
- LOC117852672 (protein STRUBBELIG-RECEPTOR FAMILY 8)
